Folate Metabolism in Carnobacterium iners LMG26642
Subsystem of EMBL GEMs Carnobacterium iners LMG26642, a genome-scale metabolic model of Carnobacterium iners LMG26642. It holds 7 reactions and 7 genes.
The model file names no subsystems; reactions are grouped by the subsystem or pathway that their identifiers have in BiGG, VMH, KEGG or MetaCyc, so a group may be only a fragment of its pathway.

1. Dihydrofolate reductase (DHFOR2)
   7,8-Dihydrofolate + NADP+ <=> NADPH + Folate  (cytosol)
   Genes: WP_085559924.1

2. Formate-tetrahydrofolate ligase (FTHFLi), EC 6.3.4.3
   ATP + Formate + 5,6,7,8-Tetrahydrofolate => 10-Formyltetrahydrofolate + ADP + Phosphate  (cytosol)
   Genes: WP_085559316.1 or WP_085560401.1

3. Methenyltetrahydrofolate cyclohydrolase (MTHFC), EC 3.5.4.9
   H2O + 5,10-Methenyltetrahydrofolate <=> 10-Formyltetrahydrofolate + H+  (cytosol)
   Genes: WP_085559315.1 or WP_085559316.1 or WP_085560401.1

4. Glycolaldehyde dehydrogenase (GCALDD), EC 1.2.1.21
   Glycolaldehyde + H2O + NAD+ => Glycolate + 2 H+ + NADH  (cytosol)

5. Methylenetetrahydrofolate dehydrogenase (NADP) (MTHFD), EC 1.5.1.5
   5,10-Methylenetetrahydrofolate + NADP+ <=> 5,10-Methenyltetrahydrofolate + NADPH  (cytosol)
   Genes: WP_085560401.1

6. Tetrahydrofolate aminomethyltransferase (THFAT), EC 2.1.2.10
   H2O + 5,10-Methenyltetrahydrofolate => 5-Formyltetrahydrofolate + H+  (cytosol)
   Genes: WP_085559106.1 or WP_085559605.1

7. 5 formethyltetrahydrofolate cyclo ligase (FTHFCL), EC 6.3.3.2
   5-Formyltetrahydrofolate + ATP => ADP + 5,10-Methenyltetrahydrofolate + Phosphate  (cytosol)
   Genes: WP_085560087.1